Pathway: Axon guidance - Petaurus breviceps papuanus (sugar glider)
KEGG pathway pbrv04360
Organism: Petaurus breviceps papuanus (sugar glider) (Eukaryotes > Animals > Mammals > other Metatheria)
The steps and any description are KEGG's general ones. This genome's genes are matched to them by orthology.
Class: Organismal Systems > Development and regeneration

Axon guidance represents a key stage in the formation of neuronal network. Axons are guided by a variety of guidance factors, such as netrins, ephrins, Slits, and semaphorins. These guidance cues are read by growth cone receptors, and signal transduction pathways downstream of these receptors converge onto the Rho GTPases to elicit changes in cytoskeletal organization that determine which way the growth cone will turn.

Interactions and regulation (reference wiring, genes placed by orthology):
  NTNG1 binds LRRC4C.
  NTN1 activates DCC/138173606 [DCC] and the complex of DCC/138173606 [DCC] + UNC5B group (UNC5B, UNC5D, UNC5A, UNC5C).
  DCC/138173606 [DCC] activates PLCG1/PLCG2.
  DCC/138173606 [DCC] activates PTK2 by phosphorylation.
  DCC/138173606 [DCC] binds NCK1.
  NCK1 binds PAK1 group (PAK1, PAK2, PAK3, PAK4, PAK5, PAK6).
  PTK2 activates FYN and SRC.
  SRC activates RAC1/RAC2/RAC3 and CDC42.
  CDC42 activates PAK1 group and ABLIM2/ABLIM1/ABLIM3.
  RAC1/RAC2/RAC3 activates PAK1 group and ABLIM2/ABLIM1/ABLIM3.
  FYN activates RAC1/RAC2/RAC3 and CDC42.
  FYN inhibits RHOA/138169606 [RHOA].
  RHOA/138169606 [RHOA] activates ROCK1/ROCK2.
  PLCG1/PLCG2 indirectly activates Calcium cation.
  Calcium cation activates PPP3CB group (PPP3CB, PPP3CC, PPP3CA, PPP3R1).
  PPP3CB group activates NFATC2/NFATC3/NFATC4 by dephosphorylation.
  RGMA activates NEO1.
  NEO1 activates PTK2.
  NEO1 binds ARHGEF12.
  PTK2 indirectly activates RHOA/138169606 [RHOA].
  ROCK1/ROCK2 activates MYL5/MYL9 by phosphorylation.
  PTK2 activates DCC/138173606 [DCC] and UNC5B group by phosphorylation.
  UNC5B group binds PTPN11/138154429 [PTPN11].
  SRC activates DCC/138173606 [DCC] and UNC5B group by phosphorylation.
  EFNA1 group (EFNA1, EFNA3, EFNA4, EFNA5, EFNA2) activates RASA1, FYN and EPHA1 group (EPHA1, EPHA3, EPHA4, EPHA5, EPHA6, EPHA7, EPHA8).
  EPHA1 group activates ABL1, RASA1 and NGEF.
  NGEF activates RHOA/138169606 [RHOA].
  NGEF inhibits RAC1/RAC2/RAC3 and CDC42.
  RASA1 inhibits NRAS.
  NRAS indirectly activates MAPK3/MAPK1.
  ABL1 activates ENAH.
  EFNB1/EFNB2/EFNB3 activates EPHB1 group (EPHB1, EPHB2, EPHB3, EPHB4, EPHB6).
  EFNB1/EFNB2/EFNB3 binds 138141817 [RGS3].
  138141817 [RGS3] inhibits GNAI3 group (GNAI3, GNAI2, 138175881 [GNAI], 138176031 [GNAI]).
  EPHB1 group activates ABL1, RASA1 and NGEF.
  CXCL12 activates CXCR4.
  CXCR4 activates GNAI3 group.
  SLIT1 activates ROBO2 and ROBO1.
  ROBO1 activates PAK1 group.
  PAK1 group activates RAC1/RAC2/RAC3.
  ROBO2 activates PAK1 group.
  SLIT2 activates ROBO2 and ROBO1.
  ROBO3 inhibits ROBO1.
  ABL1 activates ENAH, ROBO2 and ROBO1 by phosphorylation.
  SEMA3G/SEMA3B/138175716 [SEMA3] activates NRP1.
  L1CAM activates NRP1.
  RRAS activates RHOA/138169606 [RHOA].
  RHOA/138169606 [RHOA] indirectly activates RAF1.
  FES activates PLXNA3 group (PLXNA3, PLXNA2, PLXNA1, PLXNA4) and 138145371 [DPYSL2] by phosphorylation.
  PLXNA3 group activates RAC1/RAC2/RAC3.
  PLXNA3 group binds NRP1.
  PAK1 group activates LIMK1/LIMK2 by phosphorylation.
  LIMK1/LIMK2 inhibits CFL1/CFL2 by phosphorylation.
  FYN activates PLXNA3 group and CDK5 by phosphorylation.
  CDK5 activates 138145371 [DPYSL2] by phosphorylation.
  RHOD binds PLXNA3 group.
  GSK3B activates 138145371 [DPYSL2] by phosphorylation.
  SEMA7A activates PLXNC1 and ITGB1.
  ITGB1 indirectly activates PTK2.
  PTK2 indirectly activates MAPK3/MAPK1.
  ARHGEF12 activates RHOA/138169606 [RHOA].
  SHH activates PTCH1 and BOC.
  PTCH1 activates SMO.
  SMO activates PRKCA.
  SMO indirectly activates Calcium cation.
  Calcium cation activates PRKCA.
  PRKCA activates ILK by phosphorylation.
  BOC activates SMO.
  SMO indirectly activates FYN/SRC by phosphorylation.
  WNT5A/WNT5B activates FZD3 and RYK.
  RYK indirectly activates Calcium cation.
  Calcium cation activates CAMK2G group (CAMK2G, CAMK2B, CAMK2D, CAMK2A).
  FZD3 indirectly activates Calcium cation.
  WNT4 activates FZD3.
  FZD3 indirectly activates PIK3CB group (PIK3CB, PIK3CD, PIK3CA, PIK3R2, PIK3R1, 138165020 [PIK3R1_2_3], 138165383 [PIK3R1_2_3]).
  PIK3CB group indirectly activates PDPK1.
  PDPK1 indirectly activates the complex of PRKCZ + PARD6B/PARD6A/PARD6G + PARD3.
  The complex of PRKCZ + PARD6B/PARD6A/PARD6G + PARD3 inhibits GSK3B by phosphorylation.
  The complex of BMP7 + GDF7 activates the complex of BMPR1B + BMPR2.
  The complex of BMPR1B + BMPR2 activates LIMK1.
  LIMK1 inhibits CFL1/CFL2 by phosphorylation.
  TRPC1 group (TRPC1, TRPC3, TRPC4, TRPC5, TRPC6) activates BMPR2.
  PPP3CB group activates SSH3/SSH1/SSH2.
  SSH3/SSH1/SSH2 activates CFL1/CFL2 by dephosphorylation.
  PARD3 binds the complex of PRKCZ + PARD6B/PARD6A/PARD6G.

Genes:
  WNT4 (138154391): wingless-type MMTV integration site family, member 4 [K00408]
  WNT5A (138158238): wingless-type MMTV integration site family, member 5 [K00444]
  WNT5B (138165922): wingless-type MMTV integration site family, member 5 [K00444]
  PIK3CB (138142833): phosphatidylinositol-4,5-bisphosphate 3-kinase catalytic subunit alpha/beta/delta [K00922; EC 2.7.1.153]
  PIK3CD (138154225): phosphatidylinositol-4,5-bisphosphate 3-kinase catalytic subunit alpha/beta/delta [K00922; EC 2.7.1.153]
  PIK3CA (138174464): phosphatidylinositol-4,5-bisphosphate 3-kinase catalytic subunit alpha/beta/delta [K00922; EC 2.7.1.153]
  PLCG1 (138142530): phosphatidylinositol phospholipase C, gamma-1 [K01116; EC 3.1.4.11]
  CDK5 (138157944): (RefSeq) cyclin-dependent kinase 5 isoform X1 [K02090; EC 2.7.11.22]
  FZD3 (138152188): frizzled 3 [K02329]
  PIK3R2 (138143450): phosphoinositide-3-kinase regulatory subunit alpha/beta/delta [K02649]
  138165020: phosphoinositide-3-kinase regulatory subunit alpha/beta/delta [K02649]
  138165383: phosphoinositide-3-kinase regulatory subunit alpha/beta/delta [K02649]
  PIK3R1 (138167502): phosphoinositide-3-kinase regulatory subunit alpha/beta/delta [K02649]
  PRKCA (138152611): (RefSeq) protein kinase C alpha type isoform X1 [K02677; EC 2.7.11.13]
  GSK3B (138147461): (RefSeq) glycogen synthase kinase-3 beta isoform X1 [K03083; EC 2.7.11.26]
  CXCR4 (138146123): C-X-C chemokine receptor type 4 [K04189]
  PARD3 (138159999): partitioning defective protein 3 [K04237]
  PPP3CB (138146394): serine/threonine-protein phosphatase 2B catalytic subunit [K04348; EC 3.1.3.16]
  PPP3CC (138152040): serine/threonine-protein phosphatase 2B catalytic subunit [K04348; EC 3.1.3.16]
  PPP3CA (138169197): serine/threonine-protein phosphatase 2B catalytic subunit [K04348; EC 3.1.3.16]
  RASA1 (138158820): Ras GTPase-activating protein 1 [K04352]
  RAF1 (138158036): (RefSeq) RAF proto-oncogene serine\/threonine-protein kinase [K04366; EC 2.7.11.1]
  MAPK3 (138142603): (RefSeq) mitogen-activated protein kinase 3 isoform X1 [K04371; EC 2.7.11.24]
  MAPK1 (138171419): (RefSeq) mitogen-activated protein kinase 1 [K04371; EC 2.7.11.24]
  RAC1 (138158739): Ras-related C3 botulinum toxin substrate 1 [K04392]
  CDC42 (138154061): cell division control protein 42 [K04393]
  PAK1 (138148300): (RefSeq) serine\/threonine-protein kinase PAK 1 isoform X1 [K04409; EC 2.7.11.1]
  PAK2 (138143756): (RefSeq) serine\/threonine-protein kinase PAK 2 [K04410; EC 2.7.11.1]
  RHOA (138167109): Ras homolog gene family, member A [K04513]
  138169606: Ras homolog gene family, member A [K04513]
  ROCK1 (138170431): (RefSeq) rho-associated protein kinase 1 isoform X1 [K04514; EC 2.7.11.39]
  CAMK2G (138146407): (RefSeq) calcium\/calmodulin-dependent protein kinase type II subunit gamma isoform X1 [K04515; EC 2.7.11.17]
  CAMK2B (138148979): (RefSeq) calcium\/calmodulin-dependent protein kinase type II subunit beta [K04515; EC 2.7.11.17]
  CAMK2D (138166947): (RefSeq) calcium\/calmodulin-dependent protein kinase type II subunit delta isoform X1 [K04515; EC 2.7.11.17]
  CAMK2A (138172775): (RefSeq) calcium\/calmodulin-dependent protein kinase type II subunit alpha isoform X1 [K04515; EC 2.7.11.17]
  GNAI3 (138162902): guanine nucleotide-binding protein G(i) subunit alpha [K04630]
  GNAI2 (138167068): guanine nucleotide-binding protein G(i) subunit alpha [K04630]
  138175881: guanine nucleotide-binding protein G(i) subunit alpha [K04630]
  138176031: guanine nucleotide-binding protein G(i) subunit alpha [K04630]
  BMPR2 (138151732): (RefSeq) bone morphogenetic protein receptor type-2 isoform X1 [K04671; EC 2.7.11.30]
  TRPC1 (138174382): transient receptor potential cation channel subfamily C member 1 [K04964]
  TRPC3 (138174568): transient receptor potential cation channel subfamily C member 3 [K04966]
  TRPC4 (138143422): transient receptor potential cation channel subfamily C member 4 [K04967]
  TRPC5 (138143971): transient receptor potential cation channel subfamily C member 5 [K04968]
  TRPC6 (138154737): transient receptor potential cation channel subfamily C member 6 [K04969]
  MET (138176289): (RefSeq) hepatocyte growth factor receptor [K05099; EC 2.7.10.1]
  EPHA1 (138160703): (RefSeq) ephrin type-A receptor 1 isoform X1 [K05102; EC 2.7.10.1]
  EPHA3 (138165595): (RefSeq) ephrin type-A receptor 3 isoform X1 [K05104; EC 2.7.10.1]
  EPHA4 (138174323): (RefSeq) ephrin type-A receptor 4 isoform X1 [K05105; EC 2.7.10.1]
  EPHA5 (138175045): (RefSeq) ephrin type-A receptor 5 isoform X1 [K05106; EC 2.7.10.1]
  EPHA6 (138171274): (RefSeq) ephrin type-A receptor 6 [K05107; EC 2.7.10.1]
  EPHA7 (138153067): (RefSeq) ephrin type-A receptor 7 isoform X1 [K05108; EC 2.7.10.1]
  EPHA8 (138153858): (RefSeq) ephrin type-A receptor 8 [K05109; EC 2.7.10.1]
  EPHB1 (138177506): (RefSeq) ephrin type-B receptor 1 isoform X1 [K05110; EC 2.7.10.1]
  EPHB2 (138154045): (RefSeq) ephrin type-B receptor 2 isoform X1 [K05111; EC 2.7.10.1]
  EPHB3 (138162306): (RefSeq) ephrin type-B receptor 3 isoform X1 [K05112; EC 2.7.10.1]
  EPHB4 (138142219): (RefSeq) ephrin type-B receptor 4 [K05113; EC 2.7.10.1]
  EPHB6 (138160693): (RefSeq) ephrin type-B receptor 6 isoform X1 [K05114; EC 2.7.10.1]
  RYK (138177515): (RefSeq) tyrosine-protein kinase RYK isoform X1 [K05128; EC 2.7.10.1]
  EFNA1 (138153800): ephrin-A [K05462]
  EFNA3 (138153805): ephrin-A [K05462]
  EFNA4 (138159664): ephrin-A [K05462]
  EFNA5 (138161325): ephrin-A [K05462]
  EFNA2 (138172298): ephrin-A [K05462]
  EFNB1 (138141682): ephrin-B [K05463]
  EFNB2 (138165791): ephrin-B [K05463]
  EFNB3 (138173981): ephrin-B [K05463]
  FYN (138152936): (RefSeq) tyrosine-protein kinase Fyn isoform X1 [K05703; EC 2.7.10.2]
  SRC (138142500): (RefSeq) proto-oncogene tyrosine-protein kinase Src isoform X1 [K05704; EC 2.7.10.2]
  ITGB1 (138159995): integrin beta 1 [K05719]
  PTK2 (138155932): (RefSeq) focal adhesion kinase 1 isoform X1 [K05725; EC 2.7.10.2]
  PAK3 (138143912): (RefSeq) serine\/threonine-protein kinase PAK 3 isoform X1 [K05733; EC 2.7.11.1]
  PAK4 (138154089): (RefSeq) serine\/threonine-protein kinase PAK 4 isoform X1 [K05734; EC 2.7.11.1]
  PAK6 (138175255): (RefSeq) serine\/threonine-protein kinase PAK 6 [K05735; EC 2.7.11.1]
  PAK5 (138151859): (RefSeq) serine\/threonine-protein kinase PAK 5 isoform X1 [K05736; EC 2.7.11.1]
  LIMK1 (138162386): (RefSeq) LIM domain kinase 1 [K05743; EC 2.7.11.1]
  LIMK2 (138156366): (RefSeq) LIM domain kinase 2 isoform X1 [K05744; EC 2.7.11.1]
  ENAH (138141749): enabled [K05746]
  CFL1 (138144865): cofilin [K05765]
  CFL2 (138156778): cofilin [K05765]
  SSH3 (138144913): protein phosphatase slingshot [K05766; EC 3.1.3.16, 3.1.3.48]
  SSH1 (138156294): protein phosphatase slingshot [K05766; EC 3.1.3.16, 3.1.3.48]
  SSH2 (138162513): protein phosphatase slingshot [K05766; EC 3.1.3.16, 3.1.3.48]
  PLCG2 (138149213): phosphatidylinositol phospholipase C, gamma-2 [K05859; EC 3.1.4.11]
  PARD6B (138149415): partitioning defective protein 6 [K06093]
  PARD6A (138159411): partitioning defective protein 6 [K06093]
  PARD6G (138166534): partitioning defective protein 6 [K06093]
  PTCH1 (138161156): patched 1 [K06225]
  SMO (138160586): smoothened [K06226]
  PPP3R1 (138146829): serine/threonine-protein phosphatase 2B regulatory subunit [K06268]
  ILK (138176926): (RefSeq) integrin-linked protein kinase isoform X1 [K06272; EC 2.7.11.1]
  PDPK1 (138176766): (RefSeq) 3-phosphoinositide-dependent protein kinase 1 [K06276; EC 2.7.11.1]
  SEMA4F (138148865): semaphorin 4 [K06521]
  SEMA4C (138149064): semaphorin 4 [K06521]
  SEMA4D (138161039): semaphorin 4 [K06521]
  SEMA4B (138169290): semaphorin 4 [K06521]
  SEMA4G (138169371): semaphorin 4 [K06521]
  SEMA4A (138176770): semaphorin 4 [K06521]
  SEMA7A (138148492): semaphorin 7 [K06529]
  L1CAM (138177319): L1 cell adhesion molecule [K06550]
  PLXNC1 (138166696): plexin C [K06572]
  ABL1 (138147109): (RefSeq) tyrosine-protein kinase ABL1 isoform X1 [K06619; EC 2.7.10.2]
  NRP1 (138159996): neuropilin 1 [K06724]
  ROBO1 (138171173): roundabout, axon guidance receptor 1 [K06753]
  ROBO2 (138171178): roundabout, axon guidance receptor 2 [K06754]
  ROBO3 (138154772): roundabout, axon guidance receptor 3 [K06755]
  DCC (138172340): deleted in colorectal carcinoma [K06765]
  138173606: deleted in colorectal carcinoma [K06765]
  NEO1 (138148518): neogenin [K06766]
  PLXNA3 (138142673): plexin A [K06820]
  PLXNA2 (138151241): plexin A [K06820]
  PLXNA1 (138157998): plexin A [K06820]
  PLXNA4 (138160610): plexin A [K06820]
  SLIT1 (138145477): slit 1 [K06838]
  SLIT2 (138146983): slit 2 [K06839]
  SEMA3G (138167011): semaphorin-3G [K06840]
  SEMA3B (138167066): semaphorin-3B [K06840]
  138175716: semaphorin-3E-like [K06840]
  SEMA5B (138143707): semaphorin 5 [K06841]
  SEMA5A (138152933): semaphorin 5 [K06841]
  SEMA6B (138160212): semaphorin 6 [K06842]
  SEMA6A (138161070): semaphorin 6 [K06842]
  SEMA6C (138162682): semaphorin 6 [K06842]
  SEMA6D (138168953): semaphorin 6 [K06842]
  NTN1 (138149893): netrin 1 [K06843]
  NTN3 (138163252): netrin 3 [K06844]
  138158013: netrin 4 [K06845]
  NTN4 (138166704): netrin 4 [K06845]
  138154429: tyrosine-protein phosphatase non-receptor type 11 [K07293; EC 3.1.3.48]
  PTPN11 (138156330): tyrosine-protein phosphatase non-receptor type 11 [K07293; EC 3.1.3.48]
  NCK1 (138142846): NCK adaptor protein 1 [K07365]
  ABLIM2 (138147829): actin-binding LIM protein [K07520]
  ABLIM1 (138169509): actin-binding LIM protein [K07520]
  ABLIM3 (138172621): actin-binding LIM protein [K07520]
  UNC5B (138148447): netrin receptor unc-5 [K07521]
  UNC5D (138152133): netrin receptor unc-5 [K07521]
  UNC5A (138153391): netrin receptor unc-5 [K07521]
  UNC5C (138165959): netrin receptor unc-5 [K07521]
  NTNG1 (138162930): netrin-G1 [K07522]
  LRRC4C (138163843): netrin-G1 ligand [K07523]
  138141817: regulator of G-protein signalling 3 [K07524]
  NGEF (138173262): neuronal guanine nucleotide exchange factor [K07525]
  FES (138169304): (RefSeq) tyrosine-protein kinase Fes\/Fps [K07527; EC 2.7.10.2]
  138145371: dihydropyrimidinase-related protein 2 [K07528]
  RHOD (138144907): Ras homolog gene family, member D [K07530]
  ARHGEF12 (138147550): Rho guanine nucleotide exchange factor 12 [K07532]
  NRAS (138162824): GTPase NRas [K07828]
  RRAS (138173332): Ras-related protein R-Ras [K07829]
  RAC2 (138156648): Ras-related C3 botulinum toxin substrate 2 [K07860]
  RAC3 (138142914): Ras-related C3 botulinum toxin substrate 3 [K07861]
  CXCL12 (138148540): C-X-C motif chemokine 12 [K10031]
  SHH (138158543): sonic hedgehog [K11988]
  MYL5 (138149538): myosin regulatory light chain 5 [K12753]
  MYL9 (138153557): myosin regulatory light chain 9 [K12755]
  BMPR1B (138165971): (RefSeq) bone morphogenetic protein receptor type-1B isoform X1 [K13578; EC 2.7.11.30]
  NTNG2 (138147096): netrin-G2 [K16359]
  BMP7 (138149444): bone morphogenetic protein 7 [K16621]
  NFATC2 (138149422): nuclear factor of activated T-cells, cytoplasmic 2 [K17332]
  NFATC3 (138159386): nuclear factor of activated T-cells, cytoplasmic 3 [K17333]
  NFATC4 (138168945): nuclear factor of activated T-cells, cytoplasmic 4 [K17334]
  ROCK2 (138146817): (RefSeq) rho-associated protein kinase 2 isoform X1 [K17388; EC 2.7.11.39]
  PRKCZ (138154194): (RefSeq) protein kinase C zeta type isoform X1 [K18952; EC 2.7.11.13]
  GDF7 (138173087): growth differentiation factor 7 [K20013]
  BOC (138147405): brother of CDO [K20020]
  RGMA (138169231): repulsive guidance molecule A [K23096]
